Organism: Chara braunii
Source: MapMan bin assignment (PLAZA 5.0)

Genes assigned to this bin (1):
- CBR_g786

MapMan bin: Protein modification > phosphorylation > CMGC protein kinase superfamily > CDK protein kinase families > protein kinase (CDK9)
Identifier: 18.4.3.1.8
Parent bin: Protein modification > phosphorylation > CMGC protein kinase superfamily > CDK protein kinase families
